One subsystem of EMBL GEMs Peptoanaerobacter stomatis CM2, a genome-scale metabolic model of Peptoanaerobacter stomatis CM2: 62 reactions and 46 genes.
The model file names no subsystems; reactions are grouped by the subsystem or pathway that their identifiers have in BiGG, VMH, KEGG or MetaCyc, so a group may be only a fragment of its pathway.

1. S-Propane-1,2-diol facilitated transport
   (S)-Propane-1,2-diol [extracellular space] <=> (S)-Propane-1,2-diol [cytosol]

2. Lacaldehyde reductase (S-propane-1,2-diol forming), EC 1.1.1.77
   H+ + L-Lactaldehyde + NADH <=> (S)-Propane-1,2-diol + NAD+  (cytosol)
   Genes: WP_009526786.1

3. Arabinose-5-phosphate isomerase, EC 5.3.1.13
   D-Ribulose 5-phosphate <=> D-Arabinose 5-phosphate  (cytosol)

4. Alpha-amylase
   1,4-alpha-D-glucan => Maltohexaose  (cytosol)
   Genes: WP_009528023.1

5. Amylomaltase (maltohexaose), EC 2.4.1.25
   Maltose + Maltohexaose => D-Glucose + Maltoheptaose  (cytosol)
   Genes: WP_009527411.1

6. Maltodextrin phosphorylase (maltoheptaose), EC 2.4.1.1
   Maltoheptaose + Phosphate <=> D-Glucose 1-phosphate + Maltohexaose  (cytosol)
   Genes: WP_009527409.1

7. Maltodextrin phosphorylase (maltopentaose), EC 2.4.1.1
   Maltopentaose + Phosphate <=> D-Glucose 1-phosphate + Maltotetraose  (cytosol)
   Genes: WP_009527409.1

8. Maltodextrin phosphorylase (maltohexaose), EC 2.4.1.1
   Maltohexaose + Phosphate <=> D-Glucose 1-phosphate + Maltopentaose  (cytosol)
   Genes: WP_009527409.1

9. Phosphoglucomutase, EC 5.4.2.5
   D-Glucose 1-phosphate <=> D-Glucose 6-phosphate  (cytosol)
   Genes: WP_009525232.1

10. UDPglucose--hexose-1-phosphate uridylyltransferase, EC 2.7.7.12
   Alpha-D-Galactose 1-phosphate + UDPglucose <=> D-Glucose 1-phosphate + UDPgalactose  (cytosol)

11. UDPglucose 4-epimerase, EC 5.1.3.2
   UDPglucose <=> UDPgalactose  (cytosol)
   Genes: WP_009526914.1 or WP_009527990.1

12. Amylomaltase (maltopentaose), EC 2.4.1.25
   Maltose + Maltopentaose => D-Glucose + Maltohexaose  (cytosol)
   Genes: WP_009527411.1

13. Amylomaltase (maltotetraose), EC 2.4.1.25
   Maltose + Maltotetraose => D-Glucose + Maltopentaose  (cytosol)
   Genes: WP_009527411.1

14. Maltodextrin glucosidase (maltotetraose)
   H2O + Maltotetraose => D-Glucose + Maltotriose  (cytosol)
   Genes: WP_009527112.1

15. Amylomaltase (maltotriose), EC 2.4.1.25
   Maltose + Maltotriose => D-Glucose + Maltotetraose  (cytosol)
   Genes: WP_009527411.1

16. Maltodextrin glucosidase (maltotriose), EC 3.2.1.20
   H2O + Maltotriose => D-Glucose + Maltose  (cytosol)
   Genes: WP_009527112.1

17. N-Acetylneuraminate lyase, EC 4.1.3.3
   N-Acetylneuraminate => N-Acetyl-D-mannosamine + Pyruvate  (cytosol)
   Genes: WP_009527931.1

18. N-acetyl-D-mannosamine kinase, EC 2.7.1.60
   N-Acetyl-D-mannosamine + ATP => N-Acetyl-D-mannosamine 6-phosphate + ADP + H+  (cytosol)
   Genes: WP_009526555.1

19. N-acetylmannosamine 6-phosphate epimerase, EC 5.1.3.9
   N-Acetyl-D-mannosamine 6-phosphate <=> N-Acetyl-D-glucosamine 6-phosphate  (cytosol)
   Genes: WP_009527930.1

20. N-acetylglucosamine-6-phosphate deacetylase, EC 3.5.1.25
   N-Acetyl-D-glucosamine 6-phosphate + H2O => Acetate + D-Glucosamine 6-phosphate  (cytosol)
   Genes: WP_009527271.1

21. Glucosamine-6-phosphate deaminase, EC 3.5.99.6
   D-Glucosamine 6-phosphate + H2O => D-Fructose 6-phosphate + Ammonium  (cytosol)
   Genes: WP_009527540.1

22. D-fructose 6-phosphate phosphatase
   D-Fructose 6-phosphate + H2O => D-Fructose + Phosphate  (cytosol)
   Genes: WP_009527658.1

23. Hexokinase (D-fructose:ATP), EC 2.7.1.4
   ATP + D-Fructose => ADP + D-Fructose 6-phosphate + H+  (cytosol)
   Genes: WP_009527357.1

24. Mannose-6-phosphate isomerase, EC 5.3.1.8
   D-Mannose 6-phosphate <=> D-Fructose 6-phosphate  (cytosol)
   Genes: WP_009527303.1

25. Alcohol dehydrogenase (glycerol), EC 1.1.1.72
   D-Glyceraldehyde + H+ + NADH <=> Glycerol + NAD+  (cytosol)
   Genes: WP_009526786.1

26. Alcohol dehydrogenase (butanol), EC 1.1.1, 1.1.1.-
   NAD+ + Butanol <=> Butanal + H+ + NADH  (cytosol)

27. Butyraldehyde:ferredoxin oxidoreductase
   Butanal + H2O + Ferredoxin (oxidized form 4:2) <=> Butyrate (n-C4:0) + 3 H+ + Ferredoxin (reduced form 4:2)  (cytosol)

28. Pyruvate synthase
   2-Oxobutanoate + CoA + Ferredoxin (oxidized form 4:2) <=> CO2 + H+ + Propanoyl-CoA + Ferredoxin (reduced form 4:2)  (cytosol)

29. 4-methyl-2-oxopentaoate dehydrogenase (ferredoxin)
   4-Methyl-2-oxopentanoate + CoA + Ferredoxin (oxidized form 4:2) <=> CO2 + H+ + Isovaleryl-CoA + Ferredoxin (reduced form 4:2)  (cytosol)

30. 3-methyl-2-oxobutanoate dehydrogenase (ferredoxin)
   3-Methyl-2-oxobutanoate + CoA + Ferredoxin (oxidized form 4:2) <=> CO2 + H+ + Isobutyryl-CoA + Ferredoxin (reduced form 4:2)  (cytosol)

31. 3-oxoacid CoA-transferase (Succinyl-CoA: 3-methylbutanoate)
   Succinyl-CoA + 3-Methylbutanoic acid <=> Succinate + Isovaleryl-CoA  (cytosol)
   Genes: WP_009527023.1

32. Phosphate acetyltransferase, EC 2.3.1.8
   Phosphate + Propanoyl-CoA => CoA + Propanoyl phosphate  (cytosol)
   Genes: WP_009527946.1

33. Propionate kinase, EC 2.7.2.15
   ADP + Propanoyl phosphate <=> ATP + Propionate (n-C3:0)  (cytosol)
   Genes: WP_009527029.1

34. Acetate-CoA ligase (ADP-forming), EC 6.2.1.13
   ATP + CoA + Propionate (n-C3:0) => ADP + Phosphate + Propanoyl-CoA  (cytosol)

35. Allantoate amidohydrolase, EC 3.5.3.9
   Allantoate + 2 H+ + 2 H2O => CO2 + 2 Ammonium + (-)-Ureidoglycolate  (cytosol)

36. Altronate hydrolase, EC 4.2.1.7
   D-Altronate => 2-Dehydro-3-deoxy-D-gluconate + H2O  (cytosol)
   Genes: WP_009527496.1

37. 2-dehydro-3-deoxygluconokinase, EC 2.7.1.45
   2-Dehydro-3-deoxy-D-gluconate + ATP => 2-Dehydro-3-deoxy-D-gluconate 6-phosphate + ADP + H+  (cytosol)
   Genes: WP_009527494.1

38. L-fucose isomerase, EC 5.3.1.3
   D Arabinose <=> D-Ribulose  (cytosol)
   Genes: WP_009527010.1

39. Arginine deiminase, EC 3.5.3.6
   L-Arginine + H2O => L-Citrulline + Ammonium  (cytosol)
   Genes: WP_009527127.1 or WP_009528230.1

40. 3,5-cyclic-nucleotide phosphodiesterase
   H2O + Cyclic diguanosine monophosphate => H+ + 5-Phosphoguanylyl(3->5)guanosine  (cytosol)
   Genes: WP_009526961.1 or WP_009527024.1 or WP_009527025.1 or WP_009527061.1 or WP_009527330.1 or WP_009527891.1 or WP_009528152.1 or WP_009528303.1

41. Beta-fructofuranosidase, EC 3.2.1.26
   H2O + Sucrose 6-phosphate => D-Fructose + D-Glucose 6-phosphate  (cytosol)
   Genes: WP_009527326.1

42. Formyl-CoA Transferase, EC 2.8.3.16
   Formyl-CoA + Oxalate <=> Formate + Oxalyl-CoA  (cytosol)
   Genes: WP_009526149.1

43. Glycerol-3-phosphate dehydrogenase (NADP), EC 1.1.1.94
   Glycerol 3-phosphate + NADP+ <=> Dihydroxyacetone phosphate + H+ + NADPH  (cytosol)
   Genes: WP_009528252.1

44. Tagatose-bisphosphate aldolase, EC 4.1.2.40
   D-Tagatose 1,6-biphosphate <=> Dihydroxyacetone phosphate + Glyceraldehyde 3-phosphate  (cytosol)

45. Glycerol-3-phosphatase, EC 3.1.3.21
   Glycerol 3-phosphate + H2O => Glycerol + Phosphate  (cytosol)
   Genes: WP_009527658.1

46. L-galactonate oxidoreductase, EC 1.1.1.
   L-Galactonate + NAD+ => H+ + NADH + D-Tagaturonate  (cytosol)
   Genes: WP_009527501.1

47. Tagaturonate reductase, EC 1.1.1.58
   D-Altronate + NAD+ <=> H+ + NADH + D-Tagaturonate  (cytosol)
   Genes: WP_009527497.1

48. A-galactosidase (melibiose), EC 3.2.1.22
   H2O + Melibiose => D-Galactose + D-Glucose  (cytosol)

49. Galactokinase, EC 2.7.1.6
   ATP + D-Galactose <=> ADP + Alpha-D-Galactose 1-phosphate + H+  (cytosol)
   Genes: WP_009527988.1

50. Galactitol-1-phosphate dehydrogenase, EC 1.1.1.251, 1.1.1.
   Galactitol 1-phosphate + NAD+ <=> H+ + NADH + D-Tagatose 6-phosphate  (cytosol)

51. Phosphofructokinase, EC 2.7.1.56
   ATP + D-Tagatose 6-phosphate => ADP + H+ + D-Tagatose 1,6-biphosphate  (cytosol)
   Genes: WP_009526804.1

52. Hydroxypyruvate reductase (NADH), EC 1.1.1.81
   H+ + Hydroxypyruvate + NADH => (R)-Glycerate + NAD+  (cytosol)
   Genes: WP_009526616.1 or WP_009527755.1

53. Methylmalonyl-CoA decarboxylase, EC 4.1.1.9
   H+ + (S)-Methylmalonyl-CoA => CO2 + Propanoyl-CoA  (cytosol)

54. 2-Oxobutanoate formate lyase, EC 2.3.1.54
   2-Oxobutanoate + CoA => Formate + Propanoyl-CoA  (cytosol)
   Genes: WP_009527443.1 and WP_009527444.1

55. Phosphoglycolate phosphatase, EC 3.1.3.18
   2-Phosphoglycolate + H2O => Glycolate + Phosphate  (cytosol)
   Genes: WP_009526512.1

56. Phosphomannomutase, EC 5.4.2.8
   D-Mannose 1-phosphate <=> D-Mannose 6-phosphate  (cytosol)
   Genes: WP_009526701.1 or WP_009527303.1

57. Mannose 6-phosphate phosphatase
   H2O + D-Mannose 6-phosphate => D-Mannose + Phosphate  (cytosol)
   Genes: WP_009527658.1

58. Hexokinase (D-mannose:ATP), EC 2.7.1.7
   ATP + D-Mannose => ADP + H+ + D-Mannose 6-phosphate  (cytosol)

59. Phosphopentomutase 2 (deoxyribose), EC 5.4.2.7
   2-Deoxy-D-ribose 1-phosphate <=> 2-Deoxy-D-ribose 5-phosphate  (cytosol)

60. Deoxyribose-phosphate aldolase, EC 4.1.2.4
   2-Deoxy-D-ribose 5-phosphate => Acetaldehyde + Glyceraldehyde 3-phosphate  (cytosol)
   Genes: WP_009527599.1

61. Sucrose hydrolyzing enzyme, EC 3.2.1.48
   H2O + Sucrose => D-Fructose + D-Glucose  (cytosol)
   Genes: WP_009527326.1

62. Alpha,alpha-trehalase (periplasm), EC 3.2.1.28
   H2O + Trehalose => 2 D-Glucose  (periplasm)

Subsystem: Alternate Carbon Metabolism